Biosynthesis of enediyne antibiotics - Nocardiopsis alba
KEGG pathway nal01059
Organism: Nocardiopsis alba (Prokaryotes > Bacteria > Actinomycetota > Nocardiopsis)
The steps and any description are KEGG's general ones. This genome's genes are matched to them by orthology.
Only part of this genome's gene assignments is listed here.
Class: Metabolism > Metabolism of terpenoids and polyketides

[Reactions]
- 2,7-Dihydroxy-5-methyl-1-naphthoate => 2-Hydroxy-7-methoxy-5-methyl-1-naphthoate. S-Adenosyl-L-methionine + 2,7-Dihydroxy-5-methyl-1-naphthoate <=> S-Adenosyl-L-homocysteine + 2-Hydroxy-7-methoxy-5-methyl-1-naphthoate (R10963, EC 2.1.1.303). Catalysed by 2,7-dihydroxy-5-methyl-1-naphthoate 7-O-methyltransferase: dnrK (B005_2465).
- NDP-2-amino-4-oxo-2,6-dideoxy-D-galactose <=> NDP-2-amino-2,6-dideoxy-D-galactose (R11433). Catalysed by NDP-hexose 4-ketoreductase: B005_1453.

[Other genes on the map]
- B005_0448: epoxide hydrolase [K21159]
